AGORA2 Ruthenibacterium lactatiformans 585 1: Fructose and mannose metabolism
Organism: Ruthenibacterium lactatiformans 585 1
9 reactions and 14 genes.

reaction | equation | compartment | EC | gene rule | PMID
D-Fructose 1-Phosphate D-Glyceraldehyde-3-Phosphate-Lyase | D-Fructose 1-phosphate ⇌ Dihydroxyacetone phosphate + D-Glyceraldehyde | cytosol | 4.1.2.13 | fba [TQ39_RS05640] or TQ39_RS06820 or TQ39_RS14875 | -
Rhamnulose-1-phosphate aldolase | L-Rhamnulose 1-phosphate ⇌ Dihydroxyacetone phosphate + (S)-lactaldehyde | cytosol | 4.1.2.19 | rhaD [TQ39_RS01230] | -
Alpha-galactosidase (EC 3.2.1.22) | Water + mannotriose (beta-1,4) ⇌ D-Galactose + Melibiose | cytosol | 3.2.1.22 | melA [TQ39_RS04490] or TQ39_RS18035 or TQ39_RS03895 | -
Phosphomannomutase | D-Mannose 1-phosphate ⇌ D-Mannose 6-phosphate | cytosol | 5.4.2.8 | TQ39_RS02885 | -
Mannose-6-Phosphate Isomerase | D-Mannose 6-phosphate ⇌ D-Fructose 6-phosphate | cytosol | 5.3.1.8 | TQ39_RS17585 or TQ39_RS20290 | -
L-rhamnose isomerase | L-Rhamnose ⇌ L-Rhamnulose | cytosol | 5.3.1.14 | TQ39_RS01235 | -
rhamnulokinase | ATP + L-Rhamnulose → ADP + proton + L-Rhamnulose 1-phosphate | cytosol | 2.7.1.5 | TQ39_RS01240 | -
D-Sorbitol Dehydrogenase (D-Fructose Producing) | Nicotinamide adenine dinucleotide + D-glucitol → D-Fructose + proton + Nicotinamide adenine dinucleotide - reduced | cytosol | 1.1.1.14, 1.1.1.15 | TQ39_RS04830 | -
Hexokinase (D-Fructose:ATP) | ATP + D-Fructose → ADP + D-Fructose 6-phosphate + proton | cytosol | 2.7.1.1, 2.7.1.4 | TQ39_RS04815 | -

Genes: fba, TQ39_RS06820, TQ39_RS14875, TQ39_RS04815, TQ39_RS17585, TQ39_RS20290, melA, TQ39_RS18035, TQ39_RS03895, TQ39_RS02885, TQ39_RS01235, TQ39_RS01240, rhaD, TQ39_RS04830